Pathway: Propanoate metabolism - Polyangium aurulentum
KEGG pathway pauu00640
Organism: Polyangium aurulentum (Prokaryotes > Bacteria > Myxococcota > Polyangium)
Derived from the reference map by orthology, which does not show that the pathway is active here.
Class: Metabolism > Carbohydrate metabolism

Propanoyl-CoA metabolism, propanoyl-CoA => succinyl-CoA (module M00741, partly present)
1) Propanoyl-CoA => (S)-Methylmalonyl-CoA. ATP + Propanoyl-CoA + HCO3- <=> ADP + Orthophosphate + (S)-Methylmalonyl-CoA (R01859, EC 6.4.1.3). Catalysed by propionyl-CoA carboxylase beta subunit: E8A73_018390.
2) (S)-Methylmalonyl-CoA <=> (R)-Methylmalonyl-CoA. (R)-Methylmalonyl-CoA <=> (S)-Methylmalonyl-CoA (R02765, EC 5.1.99.1). Catalysed by methylmalonyl-CoA/ethylmalonyl-CoA epimerase: mce (E8A73_012215).
3) (R)-Methylmalonyl-CoA <=> Succinyl-CoA (R00833, EC 5.4.99.2). Catalysed by methylmalonyl-CoA mutase, N-terminal domain: E8A73_010510, E8A73_035670; methylmalonyl-CoA mutase, C-terminal domain: E8A73_005910.

Further reactions
- Propanoyl-CoA <=> Propenoyl-CoA. Electron-transferring flavoprotein + Propanoyl-CoA <=> Reduced electron-transferring flavoprotein + Propenoyl-CoA (R04432, EC 1.3.8.1). Catalysed by butyryl-CoA dehydrogenase: E8A73_046780, E8A73_046795.
- 3-Oxopropanoate => Acetyl-CoA. 3-Oxopropanoate + CoA + NAD+ <=> Acetyl-CoA + CO2 + NADH + H+ (R00705, EC 1.2.1.18, 1.2.1.27). Catalysed by malonate-semialdehyde dehydrogenase (acetylating) / methylmalonate-semialdehyde dehydrogenase: E8A73_007070.
- 3-Oxopropanoate => Acetyl-CoA. 3-Oxopropanoate + CoA + NADP+ <=> Acetyl-CoA + CO2 + NADPH + H+ (R00706, EC 1.2.1.18). Catalysed by malonate-semialdehyde dehydrogenase (acetylating) / methylmalonate-semialdehyde dehydrogenase: E8A73_007070.
- (Z)-But-2-ene-1,2,3-tricarboxylate <=> (2S,3R)-3-Hydroxybutane-1,2,3-tricarboxylate. (2S,3R)-3-Hydroxybutane-1,2,3-tricarboxylate <=> (Z)-But-2-ene-1,2,3-tricarboxylate + H2O (R04425, EC 4.2.1.99). Catalysed by aconitate hydratase A / 2-methylisocitrate dehydratase: acnA (E8A73_013745).
- (2S,3R)-3-Hydroxybutane-1,2,3-tricarboxylate <=> Succinate. (2S,3R)-3-Hydroxybutane-1,2,3-tricarboxylate <=> Pyruvate + Succinate (R00409, EC 4.1.3.30). Catalysed by isocitrate/methylisocitrate lyase: aceA (E8A73_030440).
- Propanoyl-CoA <=> Propionyladenylate. Propionyladenylate + CoA <=> AMP + Propanoyl-CoA (R00926, EC 6.2.1.1). Catalysed by acetyl-CoA synthetase: acs (E8A73_014255), E8A73_031400, acs (E8A73_041415).
- Propionyladenylate <=> Propanoate. ATP + Propanoate <=> Diphosphate + Propionyladenylate (R01354, EC 6.2.1.1). Catalysed by acetyl-CoA synthetase: acs, E8A73_031400.
- Enzyme N6-(S-propyldihydrolipoyl)lysine => Enzyme N6-(dihydrolipoyl)lysine + Propanoyl-CoA. Propanoyl-CoA + Enzyme N6-(dihydrolipoyl)lysine <=> CoA + Enzyme N6-(S-propyldihydrolipoyl)lysine (R10998, EC 2.3.1.168). Catalysed by 2-oxoisovalerate dehydrogenase E2 component (dihydrolipoyl transacylase): E8A73_006100, E8A73_027340.
- Enzyme N6-(dihydrolipoyl)lysine => Enzyme N6-(lipoyl)lysine. Enzyme N6-(dihydrolipoyl)lysine + NAD+ <=> Enzyme N6-(lipoyl)lysine + NADH + H+ (R07618, EC 1.8.1.4). Catalysed by dihydrolipoyl dehydrogenase: lpdA (E8A73_007355).
- Propanoate <=> Propanoyl-CoA. Acetyl-CoA + Propanoate <=> Acetate + Propanoyl-CoA (R00928, EC 2.8.3.1). Catalysed by propionate CoA-transferase: E8A73_036290.
- beta-Alanine <=> 3-Oxopropanoate. beta-Alanine + 2-Oxoglutarate <=> 3-Oxopropanoate + L-Glutamate (R00908, EC 2.6.1.19). Catalysed by 4-aminobutyrate aminotransferase / (S)-3-amino-2-methylpropionate transaminase / 5-aminovalerate transaminase: gabT (E8A73_003490), E8A73_011840.
- Acetyl-CoA => Malonyl-CoA. ATP + Acetyl-CoA + HCO3- <=> ADP + Orthophosphate + Malonyl-CoA (R00742, EC 6.4.1.2). Catalysed by acetyl-CoA carboxylase, biotin carboxylase subunit: E8A73_030460, accC (E8A73_035630), E8A73_043540; acetyl-CoA carboxylase carboxyl transferase subunit alpha: E8A73_010935; acetyl-CoA carboxylase carboxyl transferase subunit beta: accD (E8A73_004190); acetyl-CoA carboxylase biotin carboxyl carrier protein: E8A73_033815, accB (E8A73_035625).
- (S)-Methylmalonate semialdehyde => Propanoyl-CoA. (S)-Methylmalonate semialdehyde + CoA + NAD+ <=> Propanoyl-CoA + CO2 + NADH + H+ (R00935, EC 1.2.1.27). Catalysed by malonate-semialdehyde dehydrogenase (acetylating) / methylmalonate-semialdehyde dehydrogenase: E8A73_007070.
- Succinate <=> Succinyl-CoA. ATP + Succinate + CoA <=> ADP + Orthophosphate + Succinyl-CoA (R00405, EC 6.2.1.5). Catalysed by succinyl-CoA synthetase alpha subunit: sucD (E8A73_020405); succinyl-CoA synthetase beta subunit: sucC (E8A73_020410).
- (S)-Lactate <=> Lactoyl-CoA. Lactoyl-CoA + Propanoate <=> (S)-Lactate + Propanoyl-CoA (R01449, EC 2.8.3.1). Catalysed by propionate CoA-transferase: E8A73_036290.
